# Cell cycle organisation > mitosis and meiosis > sister chromatid separation > cohesin loading > SCC2-SCC4 adherin complex

Organism: Zostera marina
Source: MapMan bin assignment (PLAZA 5.0)

Cell cycle organisation > mitosis and meiosis > sister chromatid separation > cohesin loading > SCC2-SCC4 adherin complex > adherin (SCC2) (1):
- Zosma06g23430

Cell cycle organisation > mitosis and meiosis > sister chromatid separation > cohesin loading > SCC2-SCC4 adherin complex > adherin (SCC4) (1):
Zosma04g20630

Identifier: 13.3.4.2.1
Parent bin: Cell cycle organisation > mitosis and meiosis > sister chromatid separation > cohesin loading
Child terms with annotated genes: Cell cycle organisation > mitosis and meiosis > sister chromatid separation > cohesin loading > SCC2-SCC4 adherin complex > adherin (SCC2) (1); Cell cycle organisation > mitosis and meiosis > sister chromatid separation > cohesin loading > SCC2-SCC4 adherin complex > adherin (SCC4) (1)
